Biotin biosynthesis in Mycolicibacterium arabiense

Class: Cofactor biosynthesis. Proteins placed by automatic annotation (unreviewed entries).

Sub-pathway: 7,8-diaminononanoate from 8-amino-7-oxononanoate (SAM route)
Step 1 of 1: adenosylmethionine--8-amino-7-oxononanoate transaminase (EC 2.6.1.62). Genes: bioA (MARA_12780, A0A7I7RUC0)
  (8S)-8-amino-7-oxononanoate + S-adenosyl-L-methionine = S-adenosyl-4-methylsulfanyl-2-oxobutanoate + (7R,8S)-7,8-diammoniononanoate [RHEA:16861]

Sub-pathway: biotin from 7,8-diaminononanoate
Step 1 of 2: dethiobiotin synthase (EC 6.3.3.3). Genes: bioD (MARA_12760, A0A7I7RT70)
  (7R,8S)-7,8-diammoniononanoate + CO2 + ATP = (4R,5S)-dethiobiotin + ADP + phosphate + 3 H(+) [RHEA:15805]
Step 2 of 2: biotin synthase (EC 2.8.1.6). Genes: bioB (MARA_12730, A0A7I7RVJ6)
  (4R,5S)-dethiobiotin + (sulfur carrier)-SH + 2 reduced [2Fe-2S]-[ferredoxin] + 2 S-adenosyl-L-methionine = (sulfur carrier)-H + biotin + 2 5'-deoxyadenosine + 2 L-methionine + 2 oxidized [2Fe-2S]-[ferredoxin] [RHEA:22060]
